UMP biosynthesis via de novo pathway in Desulfoscipio geothermicus DSM 3669

Class: Pyrimidine metabolism. Proteins placed by automatic annotation (unreviewed entries).

Sub-pathway: (S)-dihydroorotate from bicarbonate
Step 1 of 3: carbamoyl-phosphate synthase (glutamine-hydrolyzing) (EC 6.3.5.5); glutaminase (EC 3.5.1.2). Genes: carA (SAMN05660706_11293, A0A1I6DK78)
  hydrogencarbonate + L-glutamine + 2 ATP + H2O = carbamoyl phosphate + L-glutamate + 2 ADP + phosphate + 2 H(+) [RHEA:18633]
  L-glutamine + H2O = L-glutamate + NH4(+) [RHEA:15889]
Step 1 of 3: carbamoyl-phosphate synthase (glutamine-hydrolyzing) (EC 6.3.5.5); carbamoyl-phosphate synthase (ammonia) (EC 6.3.4.16). Genes: carB (SAMN05660706_11292, A0A1I6DJX4)
  hydrogencarbonate + L-glutamine + 2 ATP + H2O = carbamoyl phosphate + L-glutamate + 2 ADP + phosphate + 2 H(+) [RHEA:18633]
  hydrogencarbonate + NH4(+) + 2 ATP = carbamoyl phosphate + 2 ADP + phosphate + 2 H(+) [RHEA:18029]
Step 2 of 3: aspartate carbamoyltransferase (EC 2.1.3.2). Genes: pyrB (SAMN05660706_11295, A0A1I6DK99)
  carbamoyl phosphate + L-aspartate = N-carbamoyl-L-aspartate + phosphate + H(+) [RHEA:20013]
Step 3 of 3: dihydroorotase (EC 3.5.2.3). Genes: pyrC (SAMN05660706_11294, A0A1I6DKB7)
  (S)-dihydroorotate + H2O = N-carbamoyl-L-aspartate + H(+) [RHEA:24296]

Sub-pathway: orotate from (S)-dihydroorotate (NAD(+) route)
Step 1 of 1: dihydroorotate dehydrogenase (NAD(+)) (EC 1.3.1.14). Genes: pyrD (SAMN05660706_11289, A0A1I6DK69)
  (S)-dihydroorotate + NAD(+) = orotate + NADH + H(+) [RHEA:13513]
  (S)-dihydroorotate + A = orotate + AH2 [RHEA:18073]

Sub-pathway: UMP from orotate
Step 1 of 2: orotate phosphoribosyltransferase (EC 2.4.2.10). Genes: pyrE (SAMN05660706_11531, A0A1I6DQP7)
  orotidine 5'-phosphate + diphosphate = orotate + 5-phospho-alpha-D-ribose 1-diphosphate [RHEA:10380]
Step 2 of 2: orotidine-5'-phosphate decarboxylase (EC 4.1.1.23). Genes: pyrF (SAMN05660706_11825, A0A1I6DUS9)
  orotidine 5'-phosphate + H(+) = UMP + CO2 [RHEA:11596]

Not placed at a step:
Other members. Genes: pyrK (SAMN05660706_11290, A0A1I6DJW7)
